Organism: Microbacterium protaetiae. Proteins placed by automatic annotation (unreviewed entries).

Member: molybdopterin molybdotransferase (EC 2.10.1.1). Genes: ET475_11465 (A0A4P6EK78)
  adenylyl-molybdopterin + molybdate = Mo-molybdopterin + AMP + H(+) [RHEA:35047]
Member: GTP 3',8-cyclase (EC 4.1.99.22). Genes: moaA (ET475_11535, A0A4P6EH94)
  GTP + AH2 + S-adenosyl-L-methionine = (8S)-3',8-cyclo-7,8-dihydroguanosine 5'-triphosphate + 5'-deoxyadenosine + L-methionine + A + H(+) [RHEA:49576]
Member: cyclic pyranopterin monophosphate synthase (EC 4.6.1.17). Genes: moaC (ET475_11460, A0A4P6EFG3)
  (8S)-3',8-cyclo-7,8-dihydroguanosine 5'-triphosphate = cyclic pyranopterin phosphate + diphosphate [RHEA:49580]
Other members. Genes: ET475_11425 (A0A4P6EE19)

Pathway: molybdopterin biosynthesis (cofactor biosynthesis) in Microbacterium protaetiae.
